One subsystem of Gut microbiome atlas model msp_0862, a genome-scale metabolic model of unclassified Muribaculaceae (metagenomic species pangenome msp_0862): 146 reactions.
The model file names no subsystems; reactions are grouped by the subsystem or pathway that their identifiers have in BiGG, VMH, KEGG or MetaCyc, so a group may be only a fragment of its pathway.

1. t_Cl
   Cl- [boundary] <-> Cl- [cytosol]

2. t_Sulfate
   Sulfate [boundary] <-> Sulfate [cytosol]

3. t_Cu2+
   Cu2+ [boundary] <-> Cu2+ [cytosol]

4. t_Mg
   Mg [boundary] <-> Mg [cytosol]

5. t_Ca2+
   Ca2+ [boundary] <-> Ca2+ [cytosol]

6. t_NH3
   NH3 [boundary] <-> NH3 [cytosol]

7. t_H2O
   H2O [boundary] <-> H2O [cytosol]

8. t_Biomass
   Biomass [boundary] <-> Biomass [cytosol]

9. t_D-Lactate
   D-Lactate [boundary] <-> D-Lactate [cytosol]

10. t_Ethanol
   Ethanol [boundary] <-> Ethanol [cytosol]

11. t_Formate
   Formate [boundary] <-> Formate [cytosol]

12. t_Nitrite
   Nitrite [boundary] <-> Nitrite [cytosol]

13. t_Phosphate
   Phosphate [boundary] <-> Phosphate [cytosol]

14. t_Propionate
   Propionate [boundary] <-> Propionate [cytosol]

15. t_O2
   O2 [boundary] <-> O2 [cytosol]

16. t_D-Glucose
   D-Glucose [boundary] <-> D-Glucose [cytosol]

17. t_CO2
   CO2 [boundary] <-> CO2 [cytosol]

18. t_Acetate
   Acetate [boundary] <-> Acetate [cytosol]

19. t_Succinate
   Succinate [boundary] <-> Succinate [cytosol]

20. t_H2S
   H2S [boundary] <-> H2S [cytosol]

21. t_Fe2
   Fe2+ [boundary] <-> Fe2+ [cytosol]

22. t_fe3
   fe3 [boundary] <-> fe3 [cytosol]

23. t_Acetaldehyde
   Acetaldehyde [boundary] <-> Acetaldehyde [cytosol]

24. t_Adenosine
   Adenosine [boundary] <-> Adenosine [cytosol]

25. t_AMP
   AMP [boundary] <-> AMP [cytosol]

26. t_Amylotriose
   Amylotriose [boundary] <-> Amylotriose [cytosol]

27. t_Choline
   Choline [boundary] <-> Choline [cytosol]

28. t_Cytidine
   Cytidine [boundary] <-> Cytidine [cytosol]

29. t_Cytosine
   Cytosine [boundary] <-> Cytosine [cytosol]

30. t_DAlanine
   D-Alanine [boundary] <-> D-Alanine [cytosol]

31. t_Deoxyadenosine
   Deoxyadenosine [boundary] <-> Deoxyadenosine [cytosol]

32. t_Deoxycytidine
   Deoxycytidine [boundary] <-> Deoxycytidine [cytosol]

33. t_Deoxyguanosine
   Deoxyguanosine [boundary] <-> Deoxyguanosine [cytosol]

34. t_Deoxyinosine
   Deoxyinosine [boundary] <-> Deoxyinosine [cytosol]

35. t_Deoxyuridine
   Deoxyuridine [boundary] <-> Deoxyuridine [cytosol]

36. t_DRibose
   D-Ribose [boundary] <-> D-Ribose [cytosol]

37. t_DSerine
   D-Serine [boundary] <-> D-Serine [cytosol]

38. t_Glycerol
   Glycerol [boundary] <-> Glycerol [cytosol]

39. t_GSH
   GSH [boundary] <-> GSH [cytosol]

40. t_Guanine
   Guanine [boundary] <-> Guanine [cytosol]

41. t_H2S2O3
   H2S2O3 [boundary] <-> H2S2O3 [cytosol]

42. t_Heme
   Heme [boundary] <-> Heme [cytosol]

43. t_Homocysteine
   Homocysteine [boundary] <-> Homocysteine [cytosol]

44. t_HYXN
   HYXN [boundary] <-> HYXN [cytosol]

45. t_Inosine
   Inosine [boundary] <-> Inosine [cytosol]

46. t_LACT
   LACT [boundary] <-> LACT [cytosol]

47. t_LAlanine
   L-Alanine [boundary] <-> L-Alanine [cytosol]

48. t_LArabinose
   L-Arabinose [boundary] <-> L-Arabinose [cytosol]

49. t_LArginine
   L-Arginine [boundary] <-> L-Arginine [cytosol]

50. t_LAsparagine
   L-Asparagine [boundary] <-> L-Asparagine [cytosol]

51. t_LAspartate
   L-Aspartate [boundary] <-> L-Aspartate [cytosol]

52. t_LCysteine
   L-Cysteine [boundary] <-> L-Cysteine [cytosol]

53. t_LGlutamate
   L-Glutamate [boundary] <-> L-Glutamate [cytosol]

54. t_LGlutamine
   L-Glutamine [boundary] <-> L-Glutamine [cytosol]

55. t_LHistidine
   L-Histidine [boundary] <-> L-Histidine [cytosol]

56. t_LInositol
   L-Inositol [boundary] <-> L-Inositol [cytosol]

57. t_LIsoleucine
   L-Isoleucine [boundary] <-> L-Isoleucine [cytosol]

58. t_LLeucine
   L-Leucine [boundary] <-> L-Leucine [cytosol]

59. t_LLysine
   L-Lysine [boundary] <-> L-Lysine [cytosol]

60. t_LMethionine
   L-Methionine [boundary] <-> L-Methionine [cytosol]

61. t_LPhenylalanine
   L-Phenylalanine [boundary] <-> L-Phenylalanine [cytosol]

62. t_LThreonine
   L-Threonine [boundary] <-> L-Threonine [cytosol]

63. t_LTryptophan
   L-Tryptophan [boundary] <-> L-Tryptophan [cytosol]

64. t_LTyrosine
   L-Tyrosine [boundary] <-> L-Tyrosine [cytosol]

65. t_LValine
   L-Valine [boundary] <-> L-Valine [cytosol]

66. t_Maltose
   Maltose [boundary] <-> Maltose [cytosol]

67. t_Niacin
   Niacin [boundary] <-> Niacin [cytosol]

68. t_PPi
   PPi [boundary] <-> PPi [cytosol]

69. t_Pyridoxol
   Pyridoxol [boundary] <-> Pyridoxol [cytosol]

70. t_XAN
   XAN [boundary] <-> XAN [cytosol]

71. t_5Deoxyadenosine
   5'-Deoxyadenosine [boundary] <-> 5'-Deoxyadenosine [cytosol]

72. t_Acetoacetate
   Acetoacetate [boundary] <-> Acetoacetate [cytosol]

73. t_Calomide
   Calomide [boundary] <-> Calomide [cytosol]

74. t_Cbl
   Cbl [boundary] <-> Cbl [cytosol]

75. t_CysGly
   Cys-Gly [boundary] <-> Cys-Gly [cytosol]

76. t_Dulcose
   Dulcose [boundary] <-> Dulcose [cytosol]

77. t_Glycine
   Glycine [boundary] <-> Glycine [cytosol]

78. t_Glycolaldehyde
   Glycolaldehyde [boundary] <-> Glycolaldehyde [cytosol]

79. t_LProline
   L-Proline [boundary] <-> L-Proline [cytosol]

80. t_Maltohexaose
   Maltohexaose [boundary] <-> Maltohexaose [cytosol]

81. t_Methanol
   Methanol [boundary] <-> Methanol [cytosol]

82. t_NAcetylDglucosamine
   N-Acetyl-D-glucosamine [boundary] <-> N-Acetyl-D-glucosamine [cytosol]

83. t_Putrescine
   Putrescine [boundary] <-> Putrescine [cytosol]

84. t_Pyridoxal
   Pyridoxal [boundary] <-> Pyridoxal [cytosol]

85. t_Riboflavin
   Riboflavin [boundary] <-> Riboflavin [cytosol]

86. t_Salicin
   Salicin [boundary] <-> Salicin [cytosol]

87. t_Sorbitol
   Sorbitol [boundary] <-> Sorbitol [cytosol]

88. t_Spermidine
   Spermidine [boundary] <-> Spermidine [cytosol]

89. t_Sucrose
   Sucrose [boundary] <-> Sucrose [cytosol]

90. t_Taurine
   Taurine [boundary] <-> Taurine [cytosol]

91. t_Thiamin
   Thiamin [boundary] <-> Thiamin [cytosol]

92. t_TRHL
   TRHL [boundary] <-> TRHL [cytosol]

93. t_Uracil
   Uracil [boundary] <-> Uracil [cytosol]

94. t_Uridine
   Uridine [boundary] <-> Uridine [cytosol]

95. t_Ursin
   Ursin [boundary] <-> Ursin [cytosol]

96. t_Mn2+
   Mn2+ [boundary] <-> Mn2+ [cytosol]

97. t_Fumarate
   Fumarate [boundary] <-> Fumarate [cytosol]

98. t_Adenine
   Adenine [boundary] <-> Adenine [cytosol]

99. t_Nicotinamide
   Nicotinamide [boundary] <-> Nicotinamide [cytosol]

100. t_Co2+
   Co2+ [boundary] <-> Co2+ [cytosol]

101. t_D-Glutamate
   D-Glutamate [boundary] <-> D-Glutamate [cytosol]

102. t_Chorismate
   Chorismate [boundary] <-> Chorismate [cytosol]

103. t_Folate
   Folate [boundary] <-> Folate [cytosol]

104. t_N-Acetyl-D-mannosamine
   N-Acetyl-D-mannosamine [boundary] <-> N-Acetyl-D-mannosamine [cytosol]

105. t_Siroheme
   Siroheme [boundary] <-> Siroheme [cytosol]

106. t_Menaquinone 7
   Menaquinone 7 [boundary] <-> Menaquinone 7 [cytosol]

107. NADH dehydrogenase (menaquinone-7 & 4 protons), EC 1.6.5.3
   NADH [cytosol] + 5 H+ [cytosol] + Menaquinone 7 [cytosol] -> NAD [cytosol] + mql7 [cytosol] + 4 H+ [extracellularC]

108. NADH dehydrogenase (Menaquinone 7 & 2 protons)
   NADH [cytosol] + 3 H+ [cytosol] + Menaquinone 7 [cytosol] -> NAD [cytosol] + mql7 [cytosol] + 2 H+ [extracellularC]

109. t_2-Demethylmenaquinone 8
   2-Demethylmenaquinone 8 [boundary] <-> 2-Demethylmenaquinone 8 [cytosol]

110. NADH dehydrogenase (demethylmenaquinone-8 & 3 protons) (periplasm), EC 1.6.5.3
   NADH [cytosol] + 2-Demethylmenaquinone 8 [cytosol] + H+ [extracellularC] -> NAD [cytosol] + 2-Demethylmenaquinol 8 [cytosol]

111. NADH dehydrogenase (demethylmenaquinone-8 & 2.8 protons), EC 1.6.5.3
   NADH [cytosol] + 3.8 H+ [cytosol] + 2-Demethylmenaquinone 8 [cytosol] -> NAD [cytosol] + 2-Demethylmenaquinol 8 [cytosol] + 2.8 H+ [extracellularC]

112. t_Menaquinone 8
   Menaquinone 8 [boundary] <-> Menaquinone 8 [cytosol]

113. NADH dehydrogenase (menaquinone-8 & 3 protons) (periplasm), EC 1.6.5.3
   NADH [cytosol] + 4 H+ [cytosol] + Menaquinone 8 [cytosol] -> NAD [cytosol] + Menaquinol 8 [cytosol] + 3 H+ [extracellularC]

114. NADH dehydrogenase (menaquinone-8 & 2 protons), EC 1.6.5.3
   NADH [cytosol] + 3 H+ [cytosol] + Menaquinone 8 [cytosol] -> NAD [cytosol] + Menaquinol 8 [cytosol] + 2 H+ [extracellularC]

115. t_Ubiquinone-8
   Ubiquinone-8 [boundary] <-> Ubiquinone-8 [cytosol]

116. t_2-Oxobutyrate
   2-Oxobutyrate [boundary] <-> 2-Oxobutyrate [cytosol]

117. t_3MOP
   3MOP [boundary] <-> 3MOP [cytosol]

118. t_ABEE
   ABEE [boundary] <-> ABEE [cytosol]

119. t_Neu5Ac
   Neu5Ac [boundary] <-> Neu5Ac [cytosol]

120. t_Glycerol-3-phosphate
   Glycerol-3-phosphate [boundary] <-> Glycerol-3-phosphate [cytosol]

121. t_H+
   H+ [boundary] <-> H+ [cytosol]

122. t_indol
   indol [boundary] <-> indol [cytosol]

123. t_Nicotinamide ribonucleotide
   Nicotinamide ribonucleotide [boundary] <-> Nicotinamide ribonucleotide [cytosol]

124. t_PAN
   PAN [boundary] <-> PAN [cytosol]

125. t_Pyridoxal phosphate
   Pyridoxal phosphate [boundary] <-> Pyridoxal phosphate [cytosol]

126. t_Zn2+
   Zn2+ [boundary] <-> Zn2+ [cytosol]

127. t_1,2-Diacyl-sn-glycerol dioctadecanoyl
   1,2-Diacyl-sn-glycerol dioctadecanoyl [boundary] <-> 1,2-Diacyl-sn-glycerol dioctadecanoyl [cytosol]

128. t_meso-2,6-Diaminopimelate
   meso-2,6-Diaminopimelate [boundary] <-> meso-2,6-Diaminopimelate [cytosol]

129. t_L-Serine
   L-Serine [boundary] <-> L-Serine [cytosol]

130. t_D-Fructose
   D-Fructose [boundary] <-> D-Fructose [cytosol]

131. t_Oxalate
   Oxalate [boundary] <-> Oxalate [cytosol]

132. t_L-Rhamnose
   L-Rhamnose [boundary] <-> L-Rhamnose [cytosol]

133. t_beta D-Galactose
   beta D-Galactose [boundary] <-> beta D-Galactose [cytosol]

134. t_L-Fucose
   L-Fucose [boundary] <-> L-Fucose [cytosol]

135. t_Arabinan
   Arabinan [boundary] <-> Arabinan [cytosol]

136. t_Starch
   Starch [boundary] <-> Starch [cytosol]

137. t_octanoate
   octanoate [boundary] <-> octanoate [cytosol]

138. t_Amylose
   Amylose [boundary] <-> Amylose [cytosol]

139. t_Isovaleric_acid
   Isovaleric acid [boundary] <-> Isovaleric acid [cytosol]

140. t_H2O2
   H2O2 [boundary] <-> H2O2 [cytosol]

141. NADH dehydrogenase (ubiquinone-8 & 3 protons) (periplasm), EC 1.6.5.3
   NADH [cytosol] + 4 H+ [cytosol] + Ubiquinone-8 [cytosol] -> NAD [cytosol] + Ubiquinol-8 [cytosol] + 3 H+ [extracellularC]

142. NADH:ubiquinone oxidoreductase, EC 1.6.5.3, 1.6.99.3
   QH2 [cytosol] -> Q [cytosol] + 2 H+ [extracellularC]

143. NADH dehydrogenase (ubiquinone-8 & 4 protons), EC 1.6.5.3
   NADH [cytosol] + 5 H+ [cytosol] + Ubiquinone-8 [cytosol] -> NAD [cytosol] + Ubiquinol-8 [cytosol] + 4 H+ [extracellularC]

144. NADH dehydrogenase (methylmenaquinone-7 & 4 protons), EC 1.6.5.3
   NADH [cytosol] + 5 H+ [cytosol] + methylmenaquinone 7 [cytosol] -> NAD [cytosol] + methymenaquinol 7 [cytosol] + 4 H+ [extracellularC]

145. NADH dehydrogenase (ubiquinone-8 & 3.5 protons), EC 1.6.5.3
   NADH [cytosol] + 4.5 H+ [cytosol] + Ubiquinone-8 [cytosol] -> NAD [cytosol] + Ubiquinol-8 [cytosol] + 3.5 H+ [extracellularC]

146. t_Sulfite
   Sulfite [boundary] <-> Sulfite [cytosol]

Subsystem: Transport